Organism: Quercus lobata
Source: MapMan bin assignment (PLAZA 5.0)

Proteome (120):
- LOC115950639 (60S ribosomal protein L8-3-like)
- LOC115950680 (60S ribosomal protein L8-3-like)
- LOC115950681 (60S ribosomal protein L21-1)
- LOC115950706 (60S ribosomal protein L19-1)
- LOC115952231 (60S ribosomal protein L12)
- LOC115952255 (60S ribosomal protein L6-like)
- LOC115953464 (60S acidic ribosomal protein P2-like)
- LOC115953510 (60S acidic ribosomal protein P2-like)
- LOC115953832 (60S ribosomal protein L35a-3-like)
- LOC115954136 (ubiquitin-60S ribosomal protein L40)
- LOC115954229 (60S ribosomal protein L35-like)
- LOC115954667 (probable ribosome biogenesis protein RLP24)
- LOC115955185 (60S ribosomal protein L10)
- LOC115957403 (60S ribosomal protein L35a-3)
- LOC115957705 (60S acidic ribosomal protein P1)
- LOC115958229 (60S ribosomal protein L23a)
- LOC115958613 (60S ribosomal protein L35)
- LOC115960336 (60S ribosomal protein L13-1)
- LOC115960453 (60S ribosomal protein L13a-4-like)
- LOC115960472 (60S acidic ribosomal protein P1)
- LOC115960550 (60S ribosomal protein L32-1)
- LOC115960568 (60S ribosomal protein L12-like)
- LOC115960687 (ubiquitin-60S ribosomal protein L40-2)
- LOC115960993 (60S ribosomal protein L36-2-like)
- LOC115962264 (60S ribosomal protein L9)
- LOC115962272 (60S ribosomal protein L13a-2-like)
- LOC115962719 (60S ribosomal protein L38)
- LOC115962744 (60S ribosomal protein L27a-3)
- LOC115963530 (60S ribosomal protein L37-3-like)
- LOC115965334 (60S ribosomal protein L12-3-like)
- LOC115965355 (60S ribosomal protein L5-like)
- LOC115965674 (60S ribosomal protein L17-2-like)
- LOC115965851 (60S ribosomal protein L5)
- LOC115966105 (60S ribosomal protein L27)
- LOC115967364 (60S ribosomal protein L27-like)
- LOC115968870 (60S ribosomal protein L13a-4)
- LOC115969097 (60S ribosomal protein L8-3)
- LOC115969231 (60S acidic ribosomal protein family)
- LOC115969993 (60S ribosomal protein L37a-1)
- LOC115970050 (60S ribosomal protein L30-like)
- LOC115970746 (60S ribosomal protein L37-1)
- LOC115970810 (60S ribosomal protein L22-2-like)
- LOC115971611 (60S ribosomal protein L18-2-like)
- LOC115971652 (60S ribosomal protein L26-1-like)
- LOC115971818 (60S ribosomal protein L19-3-like)
- LOC115972389 (Ribosomal protein L23/L15e family protein)
- LOC115973046 (60S ribosomal protein L6-like)
- LOC115975095 (60S ribosomal protein L15-1)
- LOC115975142 (60S ribosomal protein L9-like)
- LOC115975952 (60S ribosomal protein L31-like)
- LOC115976171 (Ribosomal L28e protein family)
- LOC115976451 (60S ribosomal protein L17-2-like)
- LOC115977561 (60S ribosomal protein L3-like)
- LOC115977663 (60S ribosomal protein L44)
- LOC115979022 (60S ribosomal protein L21-2)
- LOC115979143 (60S ribosomal protein L27a-3-like)
- LOC115979798 (60S acidic ribosomal protein P2B-like)
- LOC115979831 (Translation protein SH3-like family protein)
- LOC115979877 (60S ribosomal protein L18-3)
- LOC115979895 (60S ribosomal protein L22-2)
- LOC115981681 (60S ribosomal protein L7-1-like)
- LOC115981881 (60S ribosomal protein L44-like)
- LOC115982350 (Ribosomal protein L22p/L17e family protein)
- LOC115982653 (60S ribosomal protein L30)
- LOC115983547 (probable ribosome biogenesis protein RLP24)
- LOC115984108 (60S ribosomal protein L10-like)
- LOC115986326 (60S ribosomal protein L18a)
- LOC115986426 (60S ribosomal protein L6-1-like)
- LOC115987089 (60S acidic ribosomal protein P2-1-like)
- LOC115987818 (60S ribosomal protein L31)
- LOC115987903 (60S ribosomal protein L23a-1)
- LOC115988037 (60S ribosomal protein L7-4-like)
- LOC115988340 (60S ribosomal protein L37-3)
- LOC115988500 (60S ribosomal protein L13-1)
- LOC115989381 (60S acidic ribosomal protein P0-like)
- LOC115990250 (60S ribosomal protein L23-like)
- LOC115991859 (60S ribosomal protein L18a-like)
- LOC115992193 (60S ribosomal protein L28-2-like)
- LOC115992940 (Ribosomal protein L32e)
- LOC115993144 (60S ribosomal protein L11-like)
- LOC115993552 (60S ribosomal protein L14-2)
- LOC115994566 (60S ribosomal protein L12-3-like)
- LOC115995266 (60S ribosomal protein L30-like)
- QL01p012272
- QL01p022172
- QL01p030365
- QL01p030390
- QL02p017794
- QL02p017875
- QL02p037802
- QL02p038768
- QL02p070780
- QL02p070785
- QL02p081740
- QL02p082113
- QL03p014007
- QL03p020041
- QL03p063368
- QL03p064095
- QL04p005318
- QL04p026571
- QL04p026974
- QL04p043670
- QL04p065285
- QL04p073249
- QL05p082528
- QL06p020805
- QL07p038789
- QL07p039040
- QL07p045455
- QL07p045476
- QL07p048102
- QL08p055790
- QL09p006176
- QL09p019105
- QL09p039996
- QL09p041181
- QL11p031711
- QL93p1961_0010
- RPL16A

Processome (49):
LOC115987265, LOC115955799, LOC115955901, LOC115986866, LOC115977464, QL12p027406, LOC115962274, QL10p004138, EDA25, NMD3, LOC115971924, LOC115972163, LOC115958098, LOC115964042, LOC115961033, QL06p048778, QL04p081834, QL12p031793, LOC115971959, ATNUG2, LOC115973670, LOC115963989, LOC115976598, LOC115963343, LOC115954144,
LOC115989521, LOC115974862, LOC115974344, LOC115958006, LOC115994613, LOC115977053, QL01p019440, QL02p004496, QL07p043219, LOC115954057, LOC115953342, MEE49, QL04p060728, LOC115953966, QL06p005538, LOC115964142, LOC115969405, LOC115981154, LOC115951304, LOC115987242, QL93p0381_0021, LOC115964184, QL02p100166, LOC115984085

MapMan bin: Protein biosynthesis > ribosome biogenesis > large ribosomal subunit (LSU)
Identifier: 17.1.2
Parent bin: Protein biosynthesis > ribosome biogenesis
Child terms with annotated genes: Protein biosynthesis > ribosome biogenesis > large ribosomal subunit (LSU) > LSU proteome (120); Protein biosynthesis > ribosome biogenesis > large ribosomal subunit (LSU) > LSU processome (49)
